A KEGG organism pathway
Organism: Sorangium cellulosum So0157-2 (Prokaryotes > Bacteria > Myxococcota > Sorangium)
Genes are placed on KEGG's reference pathway by orthology. The organism may not use every step.

Reactions
  L-4-Hydroxyphenylglycine + L-Arginine + L-Serine => Nocardicin G. 5 ATP + 3 L-4-Hydroxyphenylglycine + L-Arginine + L-Serine + H2O <=> 5 AMP + 5 Diphosphate + Nocardicin G + L-4-Hydroxyphenylglycyl-L-arginine (R10880). Catalysed by MbtH protein: SCE1572_19685, SCE1572_19745, SCE1572_48210.
  L-Aspartate => 4-Phospho-L-aspartate. ATP + L-Aspartate <=> ADP + 4-Phospho-L-aspartate (R00480, EC 2.7.2.4). Catalysed by aspartate kinase: SCE1572_15160, SCE1572_37515, SCE1572_52300.
  Sulfate => Adenylyl sulfate. ATP + Sulfate <=> Diphosphate + Adenylyl sulfate (R00529, EC 2.7.7.4). Catalysed by 3'-phosphoadenosine 5'-phosphosulfate synthase: SCE1572_34170.
  Pyruvate + L-Aspartate 4-semialdehyde => (2S,4S)-4-Hydroxy-2,3,4,5-tetrahydrodipicolinate. L-Aspartate 4-semialdehyde + Pyruvate <=> (2S,4S)-4-Hydroxy-2,3,4,5-tetrahydrodipicolinate + H2O (R10147, EC 4.3.3.7). Catalysed by 4-hydroxy-tetrahydrodipicolinate synthase: SCE1572_03705, SCE1572_46105.
  (2S,4S)-4-Hydroxy-2,3,4,5-tetrahydrodipicolinate => 2,3,4,5-Tetrahydrodipicolinate. 2,3,4,5-Tetrahydrodipicolinate + NAD+ + H2O <=> (2S,4S)-4-Hydroxy-2,3,4,5-tetrahydrodipicolinate + NADH + H+ (R04198, EC 1.17.1.8). Catalysed by 4-hydroxy-tetrahydrodipicolinate reductase: SCE1572_46110.
  (2S,4S)-4-Hydroxy-2,3,4,5-tetrahydrodipicolinate => 2,3,4,5-Tetrahydrodipicolinate. 2,3,4,5-Tetrahydrodipicolinate + NADP+ + H2O <=> (2S,4S)-4-Hydroxy-2,3,4,5-tetrahydrodipicolinate + NADPH + H+ (R04199, EC 1.17.1.8). Catalysed by 4-hydroxy-tetrahydrodipicolinate reductase: SCE1572_46110.
  (S)-4-Hydroxymandelate => 4-Hydroxyphenylglyoxylate. (S)-4-Hydroxymandelate + Oxygen <=> 4-Hydroxyphenylglyoxylate + Hydrogen peroxide (R06633, EC 1.1.3.46). Catalysed by 4-hydroxymandelate oxidase: SCE1572_44330.

Other genes on the map
  SCE1572_32850: aspartate-semialdehyde dehydrogenase [K00133; EC 1.2.1.11]

The pathway described above: Monobactam biosynthesis - Sorangium cellulosum So0157-2
KEGG pathway scu00261
Class: Metabolism > Biosynthesis of other secondary metabolites
